ecModel (Yeast-Species-GEMs, ec_Tetrapisispora_phaffii_GEM): 2-Oxocarboxylic acid metabolism
Organism: Tetrapisispora phaffii
92 reactions and 36 genes.

reaction | equation | compartment | EC | gene rule | PMID
r_0028: 2-methylcitrate synthase | H2O + oxaloacetate + propionyl-CoA => 2-methylcitrate + CoA + H+ | mitochondrion | 2.3.3.1 | CIT3 | -
r_0543: homocitrate synthase | 2-oxoglutarate + acetyl-CoA + H2O => CoA + H+ + homocitrate | nucleus | 2.3.3.14 | LYS21 or LYS20 | -
r_0661: isocitrate dehydrogenase (NADP+), peroxisomal | isocitrate + NADP(+) => 2-oxoglutarate + CO2 + NADPH | peroxisome | 1.1.1.42 | IDP3 | -
r_0218No1: aspartate transaminase (No1) | 2-oxoglutarate [peroxisome] + L-aspartate [peroxisome] + 8.6266e-07 prot_G8BW38 [cytoplasm] => L-glutamate [peroxisome] + oxaloacetate [peroxisome] | several | - | AAT2 | -
r_1065No1: tyrosine transaminase (No1) | 3-(4-hydroxyphenyl)pyruvate [peroxisome] + L-glutamate [peroxisome] + 1.9841e-05 prot_G8BW38 [cytoplasm] => 2-oxoglutarate [peroxisome] + L-tyrosine [peroxisome] | several | - | AAT2 | -
r_0683No1: L-erythro-4-hydroxyglutamate:2-oxoglutarate aminotransferase (No1) | 2-oxoglutarate [peroxisome] + erythro-4-hydroxy-L-glutamic acid [peroxisome] + 8.6266e-07 prot_G8BW38 [cytoplasm] => 4-hydroxy-2-oxoglutarate [peroxisome] + L-glutamate [peroxisome] | several | - | AAT2 | -
r_0218_REVNo1: aspartate transaminase (reversible) (No1) | L-glutamate [peroxisome] + oxaloacetate [peroxisome] + 4.8393e-07 prot_G8BW38 [cytoplasm] => 2-oxoglutarate [peroxisome] + L-aspartate [peroxisome] | several | - | AAT2 | -
r_0301: citrate synthase, peroxisomal | acetyl-CoA + H2O + oxaloacetate => citrate + CoA + H+ | peroxisome | 2.3.3.16 | CIT2 | -
r_0030No1: 2-oxo-4-methyl-3-carboxypentanoate decarboxylation (No1) | (2S)-2-isopropyl-3-oxosuccinate [mitochondrion] + H+ [mitochondrion] + 2.2474e-07 prot_G8BQ96 [cytoplasm] => 4-methyl-2-oxopentanoate [mitochondrion] + CO2 [mitochondrion] | several | - | BAT1 | -
r_0700_REVNo1: leucine transaminase (reversible) (No1) | 4-methyl-2-oxopentanoate [mitochondrion] + L-glutamate [mitochondrion] + 2.584e-07 prot_G8BQ96 [cytoplasm] => 2-oxoglutarate [mitochondrion] + L-leucine [mitochondrion] | several | - | BAT1 | -
r_0674: L-alanine transaminase | 2-oxoglutarate + L-alanine => L-glutamate + pyruvate | mitochondrion | 2.6.1.2 | ALT1 | -
r_0118: acteylornithine transaminase | 2-acetamido-5-oxopentanoate + L-glutamate => 2-oxoglutarate + N(2)-acetyl-L-ornithine | mitochondrion | 2.6.1.11 | ARG8 | -
r_0682: L-erythro-4-hydroxyglutamate:2-oxoglutarate aminotransferase | 2-oxoglutarate + erythro-4-hydroxy-L-glutamic acid => 4-hydroxy-2-oxoglutarate + L-glutamate | mitochondrion | 2.6.1.1 | AAT1 | -
r_0217: aspartate transaminase | L-glutamate + oxaloacetate => 2-oxoglutarate + L-aspartate | mitochondrion | 2.6.1.1 | AAT1 | -
r_1838: homocitrate synthase | 2-oxoglutarate + acetyl-CoA + H2O => CoA + H+ + homocitrate | mitochondrion | 2.3.3.14 | LYS21 or LYS20 | -
r_0027No1: 2-methylcitrate dehydratase (No1) | homocitrate [mitochondrion] + 0.00011111 prot_G8BZZ4 [cytoplasm] => but-1-ene-1,2,4-tricarboxylic acid [mitochondrion] + H2O [mitochondrion] | several | - | LYS4 | -
arm_r_0542: homoacontinate hydratase (arm) | but-1-ene-1,2,4-tricarboxylic acid + H2O => pmet_r_0542 | mitochondrion | - | ACO2 or LYS4 | -
r_0542No1: homoacontinate hydratase (No1) | pmet_r_0542 [mitochondrion] + 0.00037037 prot_G8BZK2 [cytoplasm] => homoisocitrate [mitochondrion] | several | - | ACO2 | -
r_0545: homoisocitrate dehydrogenase | homoisocitrate + NAD => 2-oxoadipic acid + CO2 + H+ + NADH | mitochondrion | 1.1.1.87 | LYS12 | -
arm_r_0542_REV: homoacontinate hydratase (reversible) (arm) | homoisocitrate => pmet_r_0542_REV | mitochondrion | - | ACO2 or LYS4 | -
r_0542_REVNo1: homoacontinate hydratase (reversible) (No1) | 1.382e-10 prot_G8BZK2 [cytoplasm] + pmet_r_0542_REV [mitochondrion] => but-1-ene-1,2,4-tricarboxylic acid [mitochondrion] + H2O [mitochondrion] | several | - | ACO2 | -
r_0027_REVNo1: 2-methylcitrate dehydratase (reversible) (No1) | but-1-ene-1,2,4-tricarboxylic acid [mitochondrion] + H2O [mitochondrion] + 0.00011111 prot_G8BZZ4 [cytoplasm] => homocitrate [mitochondrion] | several | - | LYS4 | -
r_0542_REVNo2: homoacontinate hydratase (reversible) (No2) | 0.00011111 prot_G8BZZ4 [cytoplasm] + pmet_r_0542_REV [mitochondrion] => but-1-ene-1,2,4-tricarboxylic acid [mitochondrion] + H2O [mitochondrion] | several | - | LYS4 | -
r_0542No2: homoacontinate hydratase (No2) | 0.00011111 prot_G8BZZ4 [cytoplasm] + pmet_r_0542 [mitochondrion] => homoisocitrate [mitochondrion] | several | - | LYS4 | -
r_0664No1: isoleucine transaminase (No1) | 2-oxoglutarate [mitochondrion] + L-isoleucine [mitochondrion] + 2.584e-07 prot_G8BQ96 [cytoplasm] => (S)-3-methyl-2-oxopentanoate [mitochondrion] + L-glutamate [mitochondrion] | several | - | BAT1 | -
r_0664_REVNo1: isoleucine transaminase (reversible) (No1) | (S)-3-methyl-2-oxopentanoate [mitochondrion] + L-glutamate [mitochondrion] + 2.584e-07 prot_G8BQ96 [cytoplasm] => 2-oxoglutarate [mitochondrion] + L-isoleucine [mitochondrion] | several | - | BAT1 | -
r_0700No1: leucine transaminase (No1) | 2-oxoglutarate [mitochondrion] + L-leucine [mitochondrion] + 3.0933e-07 prot_G8BQ96 [cytoplasm] => 4-methyl-2-oxopentanoate [mitochondrion] + L-glutamate [mitochondrion] | several | - | BAT1 | -
r_0674_REV: L-alanine transaminase (reversible) | L-glutamate + pyruvate => 2-oxoglutarate + L-alanine | mitochondrion | 2.6.1.2 | ALT1 | -
r_1088No1: valine transaminase, mitochondiral (No1) | 2-oxoglutarate [mitochondrion] + L-valine [mitochondrion] + 2.2474e-07 prot_G8BQ96 [cytoplasm] => 3-methyl-2-oxobutanoate [mitochondrion] + L-glutamate [mitochondrion] | several | - | BAT1 | -
r_0025: 2-isopropylmalate synthase | 3-methyl-2-oxobutanoate + acetyl-CoA + H2O => 2-isopropylmalate + CoA + H+ | mitochondrion | 2.3.3.13 | LEU4 | -
r_1088_REVNo1: valine transaminase, mitochondiral (reversible) (No1) | 3-methyl-2-oxobutanoate [mitochondrion] + L-glutamate [mitochondrion] + 2.584e-07 prot_G8BQ96 [cytoplasm] => 2-oxoglutarate [mitochondrion] + L-valine [mitochondrion] | several | - | BAT1 | -
arm_r_0761: N-acteylglutamate synthase (arm) | acetyl-CoA + L-glutamate => pmet_r_0761 | mitochondrion | - | ARG2 or ARG7 | -
r_0761No1: N-acteylglutamate synthase (No1) | pmet_r_0761 [mitochondrion] + 1.1273e-06 prot_G8BXJ2 [cytoplasm] => CoA [mitochondrion] + H+ [mitochondrion] + N-acetyl-L-glutamate [mitochondrion] | several | - | ARG2 | -
r_0115: acetylglutamate kinase | ATP + N-acetyl-L-glutamate => ADP + N-acetyl-L-gamma-glutamyl phosphate | mitochondrion | 1.2.1.38, 2.7.2.8 | ARG5,6 | -
r_0759: N-acetyl-g-glutamyl-phosphate reductase | H+ + N-acetyl-L-gamma-glutamyl phosphate + NADPH => 2-acetamido-5-oxopentanoate + NADP(+) + phosphate | mitochondrion | 1.2.1.38, 2.7.2.8 | ARG5,6 | -
r_2131No1: isocitrate dehydrogenase (No1) | isocitrate [mitochondrion] + NADP(+) [mitochondrion] + 4.7646e-06 prot_G8BPV7 [cytoplasm] => 2-oxoglutarate [mitochondrion] + CO2 [mitochondrion] + NADPH [mitochondrion] | several | - | IDP1 | -
arm_r_0761_REV: N-acteylglutamate synthase (reversible) (arm) | CoA + H+ + N-acetyl-L-glutamate => pmet_r_0761_REV | mitochondrion | - | ARG2 or ARG7 | -
r_0761_REVNo1: N-acteylglutamate synthase (reversible) (No1) | 1.1273e-06 prot_G8BXJ2 [cytoplasm] + pmet_r_0761_REV [mitochondrion] => acetyl-CoA [mitochondrion] + L-glutamate [mitochondrion] | several | - | ARG2 | -
r_0300: citrate synthase | acetyl-CoA + H2O + oxaloacetate => citrate + CoA + H+ | mitochondrion | 2.3.3.1 | CIT1 or CIT3 | -
r_0302: citrate to cis-aconitate(3-) | citrate => cis-aconitate + H2O | mitochondrion | 4.2.1.3 | ACO1 | -
r_0280: cis-aconitate(3-) to isocitrate | cis-aconitate + H2O => isocitrate | mitochondrion | 4.2.1.3 | ACO1 | -
r_0658: isocitrate dehydrogenase (NAD+) | isocitrate + NAD => 2-oxoglutarate + CO2 + NADH | mitochondrion | 1.1.1.41 | IDH1 and IDH2 | -
r_0280_REV: cis-aconitate(3-) to isocitrate (reversible) | isocitrate => cis-aconitate + H2O | mitochondrion | 4.2.1.3 | ACO1 | -
r_0302_REV: citrate to cis-aconitate(3-) (reversible) | cis-aconitate + H2O => citrate | mitochondrion | 4.2.1.3 | ACO1 | -
r_0818No1: ornithine transacetylase (No1) | L-glutamate [mitochondrion] + N(2)-acetyl-L-ornithine [mitochondrion] + 1.1273e-06 prot_G8C065 [cytoplasm] => N-acetyl-L-glutamate [mitochondrion] + ornithine [mitochondrion] | several | - | ARG7 | -
r_0761_REVNo2: N-acteylglutamate synthase (reversible) (No2) | 1.1273e-06 prot_G8C065 [cytoplasm] + pmet_r_0761_REV [mitochondrion] => acetyl-CoA [mitochondrion] + L-glutamate [mitochondrion] | several | - | ARG7 | -
r_0761No2: N-acteylglutamate synthase (No2) | pmet_r_0761 [mitochondrion] + 1.1273e-06 prot_G8C065 [cytoplasm] => CoA [mitochondrion] + H+ [mitochondrion] + N-acetyl-L-glutamate [mitochondrion] | several | - | ARG7 | -
arm_r_0016: 2-aceto-2-hydroxybutanoate synthase (arm) | 2-oxobutanoate + H+ + pyruvate => pmet_r_0016 | mitochondrion | - | (ILV6 and ILV2) or ILV2 | -
r_0016No1: 2-aceto-2-hydroxybutanoate synthase (No1) | pmet_r_0016 [mitochondrion] + 1.7253e-05 prot_G8BW51 [cytoplasm] + 1.7253e-05 prot_G8C1L5 [cytoplasm] => (S)-2-acetyl-2-hydroxybutanoate [mitochondrion] + CO2 [mitochondrion] | several | - | ILV6 and ILV2 | -
r_0669No1: ketol-acid reductoisomerase (2-aceto-2-hydroxybutanoate) (No1) | (S)-2-acetyl-2-hydroxybutanoate [mitochondrion] + H+ [mitochondrion] + NADPH [mitochondrion] + 0.00039683 prot_G8BYE9 [cytoplasm] => (2R,3R)-2,3-dihydroxy-3-methylpentanoate [mitochondrion] + NADP(+) [mitochondrion] | several | - | ILV5 | -
r_0353: dihydroxy-acid dehydratase (2,3-dihydroxy-3-methylpentanoate) | (2R,3R)-2,3-dihydroxy-3-methylpentanoate => (S)-3-methyl-2-oxopentanoate + H2O | mitochondrion | 4.2.1.9 | ILV3 | -
r_0016No2: 2-aceto-2-hydroxybutanoate synthase (No2) | pmet_r_0016 [mitochondrion] + 1.7253e-05 prot_G8BW51 [cytoplasm] => (S)-2-acetyl-2-hydroxybutanoate [mitochondrion] + CO2 [mitochondrion] | several | - | ILV2 | -
arm_r_0097: acetolactate synthase (arm) | H+ + 2 pyruvate => pmet_r_0097 | mitochondrion | - | (ILV6 and ILV2) or ILV2 | -
r_0097No1: acetolactate synthase (No1) | 3.4507e-05 prot_G8BW51 [cytoplasm] + 3.4507e-05 prot_G8C1L5 [cytoplasm] + pmet_r_0097 [mitochondrion] => 2-acetyllactic acid [mitochondrion] + CO2 [mitochondrion] | several | - | ILV6 and ILV2 | -
r_0096No1: acetohydroxy acid isomeroreductase (No1) | 2-acetyllactic acid [mitochondrion] + H+ [mitochondrion] + NADPH [mitochondrion] + 0.00039683 prot_G8BYE9 [cytoplasm] => (R)-2,3-dihydroxy-3-methylbutanoate [mitochondrion] + NADP(+) [mitochondrion] | several | - | ILV5 | -
r_0352: dihydroxy-acid dehydratase (2,3-dihydroxy-3-methylbutanoate) | (R)-2,3-dihydroxy-3-methylbutanoate => 3-methyl-2-oxobutanoate + H2O | mitochondrion | 4.2.1.9 | ILV3 | -
r_0097No2: acetolactate synthase (No2) | 3.4507e-05 prot_G8BW51 [cytoplasm] + pmet_r_0097 [mitochondrion] => 2-acetyllactic acid [mitochondrion] + CO2 [mitochondrion] | several | - | ILV2 | -
r_0018: 2-aminoadipate transaminase | 2-oxoadipic acid + L-glutamate => 2-oxoglutarate + L-2-aminoadipate | cytoplasm | 2.6.1.39, 2.6.1.57, 2.6.1.7 | YER152C or ARO8 or BNA3 | -
r_0663: isoleucine transaminase | 2-oxoglutarate + L-isoleucine => (S)-3-methyl-2-oxopentanoate + L-glutamate | cytoplasm | 2.6.1.42 | BAT2 | -
r_0663_REV: isoleucine transaminase (reversible) | (S)-3-methyl-2-oxopentanoate + L-glutamate => 2-oxoglutarate + L-isoleucine | cytoplasm | 2.6.1.42 | BAT2 | -
r_0699: leucine transaminase | 2-oxoglutarate + L-leucine => 4-methyl-2-oxopentanoate + L-glutamate | cytoplasm | 2.6.1.42 | BAT2 | -
r_0699_REV: leucine transaminase (reversible) | 4-methyl-2-oxopentanoate + L-glutamate => 2-oxoglutarate + L-leucine | cytoplasm | 2.6.1.42 | BAT2 | -
r_0851: phenylalanine transaminase | 2-oxoglutarate + L-phenylalanine => keto-phenylpyruvate + L-glutamate | cytoplasm | 2.6.1.39, 2.6.1.57 | ARO8 | -
r_0851_REV: phenylalanine transaminase (reversible) | keto-phenylpyruvate + L-glutamate => 2-oxoglutarate + L-phenylalanine | cytoplasm | 2.6.1.39, 2.6.1.57 | ARO8 | -
r_1056: tryptophan transaminase | 2-oxoglutarate + L-tryptophan => indole-3-pyruvate + L-glutamate | cytoplasm | 2.6.1.39, 2.6.1.57 | ARO8 | -
r_1063: tyrosine transaminase | 3-(4-hydroxyphenyl)pyruvate + L-glutamate => 2-oxoglutarate + L-tyrosine | cytoplasm | 2.6.1.39, 2.6.1.57 | ARO8 | -
r_1087: valine transaminase | 2-oxoglutarate + L-valine => 3-methyl-2-oxobutanoate + L-glutamate | cytoplasm | 2.6.1.42 | BAT2 | -
r_0024: 2-isopropylmalate synthase | 3-methyl-2-oxobutanoate + acetyl-CoA + H2O => 2-isopropylmalate + CoA + H+ | cytoplasm | 2.3.3.13 | LEU4 or LEU9 | -
r_0023_REVNo1: 2-isopropylmalate hydratase (reversible) (No1) | 2-isopropylmalate + 2.9965e-05 prot_G8BZG6 => 2-isopropylmaleic acid + H2O | cytoplasm | - | LEU1 | -
r_0023No1: 2-isopropylmalate hydratase (No1) | 2-isopropylmaleic acid + H2O + 2.9965e-05 prot_G8BZG6 => 2-isopropylmalate | cytoplasm | - | LEU1 | -
r_0060_REVNo1: 3-isopropylmalate dehydratase (reversible) (No1) | 2-isopropylmaleic acid + H2O + 2.9965e-05 prot_G8BZG6 => (2R,3S)-3-isopropylmalate | cytoplasm | - | LEU1 | -
r_0060No1: 3-isopropylmalate dehydratase (No1) | (2R,3S)-3-isopropylmalate + 2.9965e-05 prot_G8BZG6 => 2-isopropylmaleic acid + H2O | cytoplasm | - | LEU1 | -
r_0061No1: 3-isopropylmalate dehydrogenase (No1) | (2R,3S)-3-isopropylmalate + NAD + 3.0694e-05 prot_G8BPW4 => (2S)-2-isopropyl-3-oxosuccinate + H+ + NADH | cytoplasm | - | LEU2 | -
r_0029: 2-oxo-4-methyl-3-carboxypentanoate decarboxylation | (2S)-2-isopropyl-3-oxosuccinate + H+ => 4-methyl-2-oxopentanoate + CO2 | cytoplasm | 2.6.1.42 | BAT2 | -
r_1087_REV: valine transaminase (reversible) | 3-methyl-2-oxobutanoate + L-glutamate => 2-oxoglutarate + L-valine | cytoplasm | 2.6.1.42 | BAT2 | -
r_0018_REV: 2-aminoadipate transaminase (reversible) | 2-oxoglutarate + L-2-aminoadipate => 2-oxoadipic acid + L-glutamate | cytoplasm | 2.6.1.39, 2.6.1.57, 2.6.1.7 | YER152C or ARO8 or BNA3 | -
arm_r_0216_REV: aspartate transaminase (reversible) (arm) | L-glutamate + oxaloacetate => pmet_r_0216_REV | cytoplasm | - | AAT2 or AAT1 | -
r_0216_REVNo1: aspartate transaminase (reversible) (No1) | 4.8393e-07 prot_G8BW38 + pmet_r_0216_REV => 2-oxoglutarate + L-aspartate | cytoplasm | - | AAT2 | -
r_0659_REV: isocitrate dehydrogenase (NADP) (reversible) | 2-oxoglutarate + CO2 + NADPH => isocitrate + NADP(+) | cytoplasm | 1.1.1.42 | IDP2 | -
r_0659: isocitrate dehydrogenase (NADP) | isocitrate + NADP(+) => 2-oxoglutarate + CO2 + NADPH | cytoplasm | 1.1.1.42 | IDP2 | -
r_1063_REV: tyrosine transaminase (reversible) | 2-oxoglutarate + L-tyrosine => 3-(4-hydroxyphenyl)pyruvate + L-glutamate | cytoplasm | 2.6.1.39, 2.6.1.57 | ARO8 | -
arm_r_0216: aspartate transaminase (arm) | 2-oxoglutarate + L-aspartate => pmet_r_0216 | cytoplasm | - | AAT2 or AAT1 | -
r_0216No1: aspartate transaminase (No1) | pmet_r_0216 + 8.6266e-07 prot_G8BW38 => L-glutamate + oxaloacetate | cytoplasm | - | AAT2 | -
r_0216No2: aspartate transaminase (No2) | pmet_r_0216 + 8.6266e-07 prot_G8BW78 => L-glutamate + oxaloacetate | cytoplasm | - | AAT1 | -
r_0681No1: L-erythro-4-hydroxyglutamate:2-oxoglutarate aminotransferase (No1) | 2-oxoglutarate + erythro-4-hydroxy-L-glutamic acid + 8.6266e-07 prot_G8BW38 => 4-hydroxy-2-oxoglutarate + L-glutamate | cytoplasm | - | AAT2 | -
r_2305_REV: cis-aconitate(3-) to isocitrate (reversible) | isocitrate => cis-aconitate + H2O | cytoplasm | 4.2.1.3 | ACO1 | -
r_2305: cis-aconitate(3-) to isocitrate | cis-aconitate + H2O => isocitrate | cytoplasm | 4.2.1.3 | ACO1 | -
r_0303_REV: citrate to cis-aconitate(3-), cytoplasmic (reversible) | cis-aconitate + H2O => citrate | cytoplasm | 4.2.1.3 | ACO1 | -
r_0303: citrate to cis-aconitate(3-), cytoplasmic | citrate => cis-aconitate + H2O | cytoplasm | 4.2.1.3 | ACO1 | -
r_0215No1: aspartate kinase (No1) | ATP + L-aspartate + 1.2237e-06 prot_G8BRA0 => 4-phospho-L-aspartate + ADP | cytoplasm | - | HOM3 | -
r_0219: aspartate-semialdehyde dehydrogenase | 4-phospho-L-aspartate + H+ + NADPH => L-aspartate 4-semialdehyde + NADP(+) + phosphate | cytoplasm | 1.2.1.11 | HOM2 | -
r_0216_REVNo2: aspartate transaminase (reversible) (No2) | 4.8393e-07 prot_G8BW78 + pmet_r_0216_REV => 2-oxoglutarate + L-aspartate | cytoplasm | - | AAT1 | -

Genes: YER152C, ARO8, BNA3, LEU4, LEU9, CIT3, BAT2, ARG5,6, ARG8, AAT1, HOM2, ACO1, CIT1, CIT2, ILV3, LYS21, LYS20, LYS12, IDH1, IDH2, IDP2, IDP3, ALT1, ILV6, ILV2, LEU1, LYS4, BAT1, LEU2, ILV5, HOM3, AAT2, ACO2, ARG2, ARG7, IDP1